Organism: Psilocybe cyanescens. Proteins placed by automatic annotation (unreviewed entries).

Sub-pathway: L-glutamate 5-semialdehyde from L-glutamate
Step 2 of 2: glutamate-5-semialdehyde dehydrogenase (EC 1.2.1.41). Genes: CVT25_013745 (A0A409XL57)
  L-glutamate 5-semialdehyde + phosphate + NADP(+) = L-glutamyl 5-phosphate + NADPH + H(+) [RHEA:19541]

Sub-pathway: L-glutamate 5-semialdehyde from L-ornithine
Step 1 of 1: ornithine aminotransferase (EC 2.6.1.13). Genes: CVT25_001026 (A0A409WZC3)
  a 2-oxocarboxylate + L-ornithine = L-glutamate 5-semialdehyde + an L-alpha-amino acid [RHEA:13877]

Sub-pathway: L-proline from L-glutamate 5-semialdehyde
Step 1 of 1: pyrroline-5-carboxylate reductase (EC 1.5.1.2). Genes: CVT25_015754 (A0A409WRT6)
  L-proline + NADP(+) = (S)-1-pyrroline-5-carboxylate + NADPH + 2 H(+) [RHEA:14109]

Pathway: L-proline biosynthesis (amino-acid biosynthesis) in Psilocybe cyanescens.
